Path2Models BMID000000140726: Cyanoamino acid metabolism
Organism: Thalassiosira pseudonana CCMP1335
10 reactions and 11 genes.
The model assigns no subsystems; reactions are grouped by the KEGG pathway of their KEGG reaction, so a group may be only a fragment of its pathway. Arrows are two-way because the pipeline did not curate directions.

reaction | equation | compartment | EC | gene rule | PMID
5,10-Methylenetetrahydrofolate:glycine hydroxymethyltransferase | (6R)-5,10-methylenetetrahydrofolate + H2O + glycine <=> L-serine + (6S)-5,6,7,8-tetrahydrofolate | intracellular | 2.1.2.1 | THAPSDRAFT_26031 or THAPSDRAFT_26190 or THAPS_269942 or GDCT | -
(5-Glutamyl)-peptide:amino-acid 5-glutamyltransferase | H2O + gamma-Glutamyl-beta-cyanoalanine <=> H(+) + 3-cyano-L-alaninate + L-glutamate | intracellular | 2.3.2.2 | THAPSDRAFT_262573 or THAPSDRAFT_263836 or THAPSDRAFT_264759 | -
gamma-Glutamyl-beta-aminopropiononitrile amidohydrolase | H2O + gamma-glutamyl-beta-aminopropiononitrile <=> β-aminopropionitrile + L-glutamate | intracellular | 2.3.2.2 | THAPSDRAFT_262573 or THAPSDRAFT_263836 or THAPSDRAFT_264759 | -
RXN-5341.c | H2O + linamarin <=> beta-D-glucose + 2-hydroxy-2-methylpropanenitrile | intracellular | 3.2.1.21 | THAPSDRAFT_28413 | -
RXN-9674.c | beta-D-glucose + (2R)-2-hydroxy-2-methylbutanenitrile <=> lotaustralin + H2O | intracellular | 3.2.1.21 | THAPSDRAFT_28413 | -
RXN-9588.c | H2O + dhurrin <=> beta-D-glucose + (S)-4-hydroxymandelonitrile | intracellular | 3.2.1.-, 3.2.1.21 | THAPSDRAFT_28413 | -
amygdalin beta-glucosidase | H2O + (R)-amygdalin <=> (R)-prunasin + D-glucopyranose | intracellular | 3.2.1.117, 3.2.1.21 | THAPSDRAFT_28413 | -
(R)-Prunasin beta-D-glucohydrolase | H2O + (R)-prunasin <=> mandelonitrile + D-glucopyranose | intracellular | 3.2.1.118, 3.2.1.21 | THAPSDRAFT_28413 | -
L-aspartate:ammonia ligase (AMP-forming) | H(+) + diphosphate(3-) + AMP + L-asparagine zwitterion <=> NH4(+) + ATP + L-aspartate(1-) | intracellular | 6.3.1.1, 6.3.5.4 | ASA or ANS1 or THAPS_7120 | -
L-Asparagine amidohydrolase | NH4(+) + L-aspartate(1-) <=> L-asparagine zwitterion + H2O | intracellular | 3.5.1.1, 3.5.1.38, 3.5.5.4 | THAPS_7120 or ASA or ANS1 | -